DUMP biosynthesis in Aquiluna borgnonia

Class: Pyrimidine metabolism. Proteins placed by automatic annotation (unreviewed entries).

Sub-pathway: dUMP from dCTP
Step 1 of 1: dCTP deaminase (dUMP-forming) (EC 3.5.4.30). Genes: dcd (HRU87_00155, A0A7D4Q3Z8)
  dCTP + 2 H2O = dUMP + NH4(+) + diphosphate [RHEA:19205]

Sub-pathway: dUMP from dCTP (dUTP route)
Step 2 of 2: dUTP diphosphatase (EC 3.6.1.23). Genes: dut (HRU87_03335, A0A7D4TIZ3)
  dUTP + H2O = dUMP + diphosphate + H(+) [RHEA:10248]
